Organism: Kribbella qitaiheensis. Proteins placed by automatic annotation (unreviewed entries).

Sub-pathway: L-histidine from 5-phospho-alpha-D-ribose 1-diphosphate
Step 1 of 9: ATP phosphoribosyltransferase (EC 2.4.2.17). Genes: hisG (F1D05_08455, A0A7G6WV99)
  1-(5-phospho-beta-D-ribosyl)-ATP + diphosphate = 5-phospho-alpha-D-ribose 1-diphosphate + ATP [RHEA:18473]
Step 2 of 9: phosphoribosyl-ATP diphosphatase (EC 3.6.1.31). Genes: hisE (F1D05_08460, A0A7G6WVA0)
  1-(5-phospho-beta-D-ribosyl)-ATP + H2O = 1-(5-phospho-beta-D-ribosyl)-5'-AMP + diphosphate + H(+) [RHEA:22828]
Step 3 of 9: phosphoribosyl-AMP cyclohydrolase (EC 3.5.4.19); phosphoribosyl-ATP diphosphatase (EC 3.6.1.31). Genes: hisI (F1D05_35745, A0A7G6X7R7)
  1-(5-phospho-beta-D-ribosyl)-5'-AMP + H2O = 1-(5-phospho-beta-D-ribosyl)-5-[(5-phospho-beta-D-ribosylamino)methylideneamino]imidazole-4-carboxamide [RHEA:20049]
  1-(5-phospho-beta-D-ribosyl)-ATP + H2O = 1-(5-phospho-beta-D-ribosyl)-5'-AMP + diphosphate + H(+) [RHEA:22828]
Step 4 of 9: 1-(5-phosphoribosyl)-5-[(5-phosphoribosylamino)methylideneamino]imidazole-4-carboxamide isomerase (EC 5.3.1.16). Genes: priA (F1D05_35585, A0A7G6X7P2)
  1-(5-phospho-beta-D-ribosyl)-5-[(5-phospho-beta-D-ribosylamino)methylideneamino]imidazole-4-carboxamide = 5-[(5-phospho-1-deoxy-D-ribulos-1-ylimino)methylamino]-1-(5-phospho-beta-D-ribosyl)imidazole-4-carboxamide [RHEA:15469]
Step 5 of 9: imidazole glycerol-phosphate synthase (EC 4.3.2.10). Genes: hisF (F1D05_35620, A0A7G6X7P7)
  5-[(5-phospho-1-deoxy-D-ribulos-1-ylimino)methylamino]-1-(5-phospho-beta-D-ribosyl)imidazole-4-carboxamide + L-glutamine = D-erythro-1-(imidazol-4-yl)glycerol 3-phosphate + 5-amino-1-(5-phospho-beta-D-ribosyl)imidazole-4-carboxamide + L-glutamate + H(+) [RHEA:24793]
Step 5 of 9: imidazole glycerol-phosphate synthase (EC 4.3.2.10); glutaminase (EC 3.5.1.2). Genes: hisH (F1D05_35065, A0A7G6X7G0)
  5-[(5-phospho-1-deoxy-D-ribulos-1-ylimino)methylamino]-1-(5-phospho-beta-D-ribosyl)imidazole-4-carboxamide + L-glutamine = D-erythro-1-(imidazol-4-yl)glycerol 3-phosphate + 5-amino-1-(5-phospho-beta-D-ribosyl)imidazole-4-carboxamide + L-glutamate + H(+) [RHEA:24793]
  L-glutamine + H2O = L-glutamate + NH4(+) [RHEA:15889]
Step 6 of 9: imidazoleglycerol-phosphate dehydratase (EC 4.2.1.19). Genes: hisB (F1D05_35060, A0A7G6X7F9)
  D-erythro-1-(imidazol-4-yl)glycerol 3-phosphate = 3-(imidazol-4-yl)-2-oxopropyl phosphate + H2O [RHEA:11040]
Step 7 of 9: histidinol-phosphate transaminase (EC 2.6.1.9). Genes: hisC (F1D05_35055, A0A7G6X7F8)
  L-histidinol phosphate + 2-oxoglutarate = 3-(imidazol-4-yl)-2-oxopropyl phosphate + L-glutamate [RHEA:23744]
Step 8 of 9: histidinol-phosphatase (EC 3.1.3.15). Genes: F1D05_01125 (A0A7G6WRY8), hisN (F1D05_09070, A0A7G6WVJ2)
  L-histidinol phosphate + H2O = L-histidinol + phosphate [RHEA:14465]
Step 9 of 9: histidinol dehydrogenase (EC 1.1.1.23). Genes: hisD (F1D05_35050, A0A7G6X7F7)
  L-histidinol + 2 NAD(+) + H2O = L-histidine + 2 NADH + 3 H(+) [RHEA:20641]

Pathway: L-histidine biosynthesis (amino-acid biosynthesis) in Kribbella qitaiheensis.
